# Fatty acid biosynthesis - Alterisphingorhabdus coralli
KEGG pathway acoa00061
Organism: Alterisphingorhabdus coralli (Prokaryotes > Bacteria > Alphaproteobacteria > Alterisphingorhabdus)
Derived from the reference map by orthology, which does not show that the pathway is active here.
Only part of this genome's gene assignments is listed here.
Class: Metabolism > Lipid metabolism

Fatty acid biosynthesis, elongation (module M00083, complete in this genome)
(1) Acetyl-[acyl-carrier protein] + Malonyl-[acyl-carrier protein] => Acetoacetyl-[acp]. Acetyl-[acyl-carrier protein] + Malonyl-[acyl-carrier protein] <=> Acetoacetyl-[acp] + CO2 + Acyl-carrier protein (R04355, EC 2.3.1.179). Catalysed by 3-oxoacyl-[acyl-carrier-protein] synthase II: fabF (RB602_07620).
(2) Acetoacetyl-[acp] <=> (3R)-3-Hydroxybutanoyl-[acyl-carrier protein]. (3R)-3-Hydroxybutanoyl-[acyl-carrier protein] + NADP+ <=> Acetoacetyl-[acp] + NADPH + H+ (R04533, EC 1.1.1.100). Catalysed by 3-oxoacyl-[acyl-carrier protein] reductase: RB602_07235.
(3) (3R)-3-Hydroxybutanoyl-[acyl-carrier protein] <=> But-2-enoyl-[acyl-carrier protein]. (3R)-3-Hydroxybutanoyl-[acyl-carrier protein] <=> But-2-enoyl-[acyl-carrier protein] + H2O (R04428, EC 4.2.1.59). Catalysed by 3-hydroxyacyl-[acyl-carrier-protein] dehydratase: fabZ (RB602_10765).
(4) But-2-enoyl-[acyl-carrier protein] <=> Butyryl-[acp]. Butyryl-[acp] + NAD+ <=> But-2-enoyl-[acyl-carrier protein] + NADH + H+ (R04429, EC 1.3.1.9). Catalysed by enoyl-[acyl-carrier protein] reductase I: fabI (RB602_10545), fabI (RB602_14495). Alternatively: Butyryl-[acp] + NADP+ <=> But-2-enoyl-[acyl-carrier protein] + NADPH + H+ (R04430, EC 1.3.1.10). Catalysed by enoyl-[acyl-carrier protein] reductase I: fabI.
(5) Butyryl-[acp] + Malonyl-[acyl-carrier protein] => 3-Oxohexanoyl-[acp]. Butyryl-[acp] + Malonyl-[acyl-carrier protein] <=> 3-Oxohexanoyl-[acp] + CO2 + Acyl-carrier protein (R04952, EC 2.3.1.179). Catalysed by 3-oxoacyl-[acyl-carrier-protein] synthase II: fabF.
(6) 3-Oxohexanoyl-[acp] <=> (3R)-3-Hydroxyhexanoyl-[acyl-carrier protein]. (3R)-3-Hydroxyhexanoyl-[acyl-carrier protein] + NADP+ <=> 3-Oxohexanoyl-[acp] + NADPH + H+ (R04953, EC 1.1.1.100). Catalysed by 3-oxoacyl-[acyl-carrier protein] reductase: RB602_07235.
(7) (3R)-3-Hydroxyhexanoyl-[acyl-carrier protein] <=> trans-Hex-2-enoyl-[acp]. (3R)-3-Hydroxyhexanoyl-[acyl-carrier protein] <=> trans-Hex-2-enoyl-[acp] + H2O (R04954, EC 4.2.1.59). Catalysed by 3-hydroxyacyl-[acyl-carrier-protein] dehydratase: fabZ.
(8) trans-Hex-2-enoyl-[acp] <=> Hexanoyl-[acp]. Hexanoyl-[acp] + NAD+ <=> trans-Hex-2-enoyl-[acp] + NADH + H+ (R04955, EC 1.3.1.9). Catalysed by enoyl-[acyl-carrier protein] reductase I: fabI. Alternatively: Hexanoyl-[acp] + NADP+ <=> trans-Hex-2-enoyl-[acp] + NADPH + H+ (R04956, EC 1.3.1.10). Catalysed by enoyl-[acyl-carrier protein] reductase I: fabI.
(9) Hexanoyl-[acp] + Malonyl-[acyl-carrier protein] => 3-Oxooctanoyl-[acp]. Hexanoyl-[acp] + Malonyl-[acyl-carrier protein] <=> 3-Oxooctanoyl-[acp] + CO2 + Acyl-carrier protein (R04957, EC 2.3.1.179). Catalysed by 3-oxoacyl-[acyl-carrier-protein] synthase II: fabF.
(10) 3-Oxooctanoyl-[acp] <=> (3R)-3-Hydroxyoctanoyl-[acyl-carrier protein]. (3R)-3-Hydroxyoctanoyl-[acyl-carrier protein] + NADP+ <=> 3-Oxooctanoyl-[acp] + NADPH + H+ (R04536, EC 1.1.1.100). Catalysed by 3-oxoacyl-[acyl-carrier protein] reductase: RB602_07235.
(11) (3R)-3-Hydroxyoctanoyl-[acyl-carrier protein] <=> trans-Oct-2-enoyl-[acp]. (3R)-3-Hydroxyoctanoyl-[acyl-carrier protein] <=> trans-Oct-2-enoyl-[acp] + H2O (R04537, EC 4.2.1.59). Catalysed by 3-hydroxyacyl-[acyl-carrier-protein] dehydratase: fabZ.
(12) trans-Oct-2-enoyl-[acp] <=> Octanoyl-[acp]. Octanoyl-[acp] + NAD+ <=> trans-Oct-2-enoyl-[acp] + NADH + H+ (R04958, EC 1.3.1.9). Catalysed by enoyl-[acyl-carrier protein] reductase I: fabI. Alternatively: Octanoyl-[acp] + NADP+ <=> trans-Oct-2-enoyl-[acp] + NADPH + H+ (R04959, EC 1.3.1.10). Catalysed by enoyl-[acyl-carrier protein] reductase I: fabI.
(13) Octanoyl-[acp] + Malonyl-[acyl-carrier protein] => 3-Oxodecanoyl-[acp]. Octanoyl-[acp] + Malonyl-[acyl-carrier protein] <=> 3-Oxodecanoyl-[acp] + CO2 + Acyl-carrier protein (R04960, EC 2.3.1.179). Catalysed by 3-oxoacyl-[acyl-carrier-protein] synthase II: fabF.
(14) 3-Oxodecanoyl-[acp] <=> (3R)-3-Hydroxydecanoyl-[acyl-carrier protein]. (3R)-3-Hydroxydecanoyl-[acyl-carrier protein] + NADP+ <=> 3-Oxodecanoyl-[acp] + NADPH (R04534, EC 1.1.1.100). Catalysed by 3-oxoacyl-[acyl-carrier protein] reductase: RB602_07235.
(15) (3R)-3-Hydroxydecanoyl-[acyl-carrier protein] <=> trans-Dec-2-enoyl-[acp]. (3R)-3-Hydroxydecanoyl-[acyl-carrier protein] <=> trans-Dec-2-enoyl-[acp] + H2O (R04535, EC 4.2.1.59). Catalysed by 3-hydroxyacyl-[acyl-carrier-protein] dehydratase: fabZ.
(16) trans-Dec-2-enoyl-[acp] <=> Decanoyl-[acp]. Decanoyl-[acp] + NAD+ <=> trans-Dec-2-enoyl-[acp] + NADH + H+ (R04961, EC 1.3.1.9). Catalysed by enoyl-[acyl-carrier protein] reductase I: fabI. Alternatively: Decanoyl-[acp] + NADP+ <=> trans-Dec-2-enoyl-[acp] + NADPH + H+ (R04962, EC 1.3.1.10). Catalysed by enoyl-[acyl-carrier protein] reductase I: fabI.
(17) Decanoyl-[acp] + Malonyl-[acyl-carrier protein] => 3-Oxododecanoyl-[acp]. Decanoyl-[acp] + Malonyl-[acyl-carrier protein] <=> 3-Oxododecanoyl-[acp] + CO2 + Acyl-carrier protein (R04963, EC 2.3.1.179). Catalysed by 3-oxoacyl-[acyl-carrier-protein] synthase II: fabF.
(18) 3-Oxododecanoyl-[acp] <=> (3R)-3-Hydroxydodecanoyl-[acyl-carrier protein]. (3R)-3-Hydroxydodecanoyl-[acyl-carrier protein] + NADP+ <=> 3-Oxododecanoyl-[acp] + NADPH + H+ (R04964, EC 1.1.1.100). Catalysed by 3-oxoacyl-[acyl-carrier protein] reductase: RB602_07235.
(19) (3R)-3-Hydroxydodecanoyl-[acyl-carrier protein] <=> trans-Dodec-2-enoyl-[acp]. (3R)-3-Hydroxydodecanoyl-[acyl-carrier protein] <=> trans-Dodec-2-enoyl-[acp] + H2O (R04965, EC 4.2.1.59). Catalysed by 3-hydroxyacyl-[acyl-carrier-protein] dehydratase: fabZ.
(20) trans-Dodec-2-enoyl-[acp] <=> Dodecanoyl-[acyl-carrier protein]. Dodecanoyl-[acyl-carrier protein] + NAD+ <=> trans-Dodec-2-enoyl-[acp] + NADH + H+ (R04724, EC 1.3.1.9). Catalysed by enoyl-[acyl-carrier protein] reductase I: fabI. Alternatively: Dodecanoyl-[acyl-carrier protein] + NADP+ <=> trans-Dodec-2-enoyl-[acp] + NADPH + H+ (R04725, EC 1.3.1.10). Catalysed by enoyl-[acyl-carrier protein] reductase I: fabI.
(21) Dodecanoyl-[acyl-carrier protein] + Malonyl-[acyl-carrier protein] => 3-Oxotetradecanoyl-[acp]. Dodecanoyl-[acyl-carrier protein] + Malonyl-[acyl-carrier protein] <=> 3-Oxotetradecanoyl-[acp] + CO2 + Acyl-carrier protein (R04726, EC 2.3.1.179). Catalysed by 3-oxoacyl-[acyl-carrier-protein] synthase II: fabF.
(22) 3-Oxotetradecanoyl-[acp] <=> (3R)-3-Hydroxytetradecanoyl-[acyl-carrier protein]. (3R)-3-Hydroxytetradecanoyl-[acyl-carrier protein] + NADP+ <=> 3-Oxotetradecanoyl-[acp] + NADPH + H+ (R04566, EC 1.1.1.100). Catalysed by 3-oxoacyl-[acyl-carrier protein] reductase: RB602_07235.
(23) (3R)-3-Hydroxytetradecanoyl-[acyl-carrier protein] <=> trans-Tetradec-2-enoyl-[acp]. (3R)-3-Hydroxytetradecanoyl-[acyl-carrier protein] <=> trans-Tetradec-2-enoyl-[acp] + H2O (R04568, EC 4.2.1.59). Catalysed by 3-hydroxyacyl-[acyl-carrier-protein] dehydratase: fabZ.
(24) trans-Tetradec-2-enoyl-[acp] <=> Tetradecanoyl-[acp]. Tetradecanoyl-[acp] + NAD+ <=> trans-Tetradec-2-enoyl-[acp] + NADH + H+ (R04966, EC 1.3.1.9). Catalysed by enoyl-[acyl-carrier protein] reductase I: fabI. Alternatively: Tetradecanoyl-[acp] + NADP+ <=> trans-Tetradec-2-enoyl-[acp] + NADPH + H+ (R04967, EC 1.3.1.10). Catalysed by enoyl-[acyl-carrier protein] reductase I: fabI.
(25) Tetradecanoyl-[acp] + Malonyl-[acyl-carrier protein] => 3-Oxohexadecanoyl-[acp]. Tetradecanoyl-[acp] + Malonyl-[acyl-carrier protein] <=> 3-Oxohexadecanoyl-[acp] + CO2 + Acyl-carrier protein (R04968, EC 2.3.1.179). Catalysed by 3-oxoacyl-[acyl-carrier-protein] synthase II: fabF.
(26) 3-Oxohexadecanoyl-[acp] <=> (3R)-3-Hydroxypalmitoyl-[acyl-carrier protein]. (3R)-3-Hydroxypalmitoyl-[acyl-carrier protein] + NADP+ <=> 3-Oxohexadecanoyl-[acp] + NADPH + H+ (R04543, EC 1.1.1.100). Catalysed by 3-oxoacyl-[acyl-carrier protein] reductase: RB602_07235.
(27) (3R)-3-Hydroxypalmitoyl-[acyl-carrier protein] <=> trans-Hexadec-2-enoyl-[acp]. (3R)-3-Hydroxypalmitoyl-[acyl-carrier protein] <=> trans-Hexadec-2-enoyl-[acp] + H2O (R04544, EC 4.2.1.59). Catalysed by 3-hydroxyacyl-[acyl-carrier-protein] dehydratase: fabZ.
(28) trans-Hexadec-2-enoyl-[acp] <=> Hexadecanoyl-[acp]. Hexadecanoyl-[acp] + NAD+ <=> trans-Hexadec-2-enoyl-[acp] + NADH + H+ (R04969, EC 1.3.1.9). Catalysed by enoyl-[acyl-carrier protein] reductase I: fabI. Alternatively: Hexadecanoyl-[acp] + NADP+ <=> trans-Hexadec-2-enoyl-[acp] + NADPH + H+ (R04970, EC 1.3.1.10). Catalysed by enoyl-[acyl-carrier protein] reductase I: fabI.

Further reactions
Acetyl-CoA <=> Malonyl-CoA. ATP + Acetyl-CoA + HCO3- <=> ADP + Orthophosphate + Malonyl-CoA (R00742, EC 6.4.1.2). Catalysed by acetyl-CoA carboxylase carboxyl transferase subunit beta: accD (RB602_08140).
Malonyl-CoA => Malonyl-[acyl-carrier protein]. Malonyl-CoA + Acyl-carrier protein <=> CoA + Malonyl-[acyl-carrier protein] (R01626, EC 2.3.1.39). Catalysed by [acyl-carrier-protein] S-malonyltransferase: fabD (RB602_07600).
Acyl-[acyl-carrier protein] + Malonyl-[acyl-carrier protein] => 3-Oxoacyl-[acyl-carrier protein]. Acyl-[acyl-carrier protein] + Malonyl-[acyl-carrier protein] <=> 3-Oxoacyl-[acyl-carrier protein] + CO2 + Acyl-carrier protein (R02768, EC 2.3.1.179). Catalysed by 3-oxoacyl-[acyl-carrier-protein] synthase II: fabF.
3-Oxoacyl-[acyl-carrier protein] <=> (3R)-3-Hydroxyacyl-[acyl-carrier protein]. (3R)-3-Hydroxyacyl-[acyl-carrier protein] + NADP+ <=> 3-Oxoacyl-[acyl-carrier protein] + NADPH + H+ (R02767, EC 1.1.1.100). Catalysed by 3-oxoacyl-[acyl-carrier protein] reductase: RB602_07235.
(3R)-3-Hydroxyacyl-[acyl-carrier protein] <=> trans-2,3-Dehydroacyl-[acyl-carrier protein]. (3R)-3-Hydroxyacyl-[acyl-carrier protein] <=> trans-2,3-Dehydroacyl-[acyl-carrier protein] + H2O (R10208, EC 4.2.1.59). Catalysed by 3-hydroxyacyl-[acyl-carrier-protein] dehydratase: fabZ.
trans-2,3-Dehydroacyl-[acyl-carrier protein] <=> Acyl-[acyl-carrier protein]. Acyl-[acyl-carrier protein] + NAD+ <=> trans-2,3-Dehydroacyl-[acyl-carrier protein] + NADH + H+ (R01403, EC 1.3.1.9). Catalysed by enoyl-[acyl-carrier protein] reductase I: fabI.
trans-2,3-Dehydroacyl-[acyl-carrier protein] <=> Acyl-[acyl-carrier protein]. Acyl-[acyl-carrier protein] + NADP+ <=> trans-2,3-Dehydroacyl-[acyl-carrier protein] + NADPH + H+ (R01404, EC 1.3.1.10). Catalysed by enoyl-[acyl-carrier protein] reductase I: fabI.
Hexadecanoyl-[acp] + Malonyl-[acyl-carrier protein] => 3-Oxostearoyl-[acp]. Hexadecanoyl-[acp] + Malonyl-[acyl-carrier protein] <=> 3-Oxostearoyl-[acp] + Acyl-carrier protein + CO2 (R07762, EC 2.3.1.179). Catalysed by 3-oxoacyl-[acyl-carrier-protein] synthase II: fabF.
3-Oxostearoyl-[acp] <=> (3R)-3-Hydroxyoctadecanoyl-[acyl-carrier protein]. 3-Oxostearoyl-[acp] + NADPH + H+ <=> (3R)-3-Hydroxyoctadecanoyl-[acyl-carrier protein] + NADP+ (R07763, EC 1.1.1.100). Catalysed by 3-oxoacyl-[acyl-carrier protein] reductase: RB602_07235.
(3R)-3-Hydroxyoctadecanoyl-[acyl-carrier protein] <=> (2E)-Octadecenoyl-[acp]. (3R)-3-Hydroxyoctadecanoyl-[acyl-carrier protein] <=> (2E)-Octadecenoyl-[acp] + H2O (R07764, EC 2.3.1.-, 4.2.1.-). Catalysed by 3-hydroxyacyl-[acyl-carrier-protein] dehydratase: fabZ.
(2E)-Octadecenoyl-[acp] <=> Octadecanoyl-[acyl-carrier protein]. (2E)-Octadecenoyl-[acp] + NADH + H+ <=> Octadecanoyl-[acyl-carrier protein] + NAD+ (R07765, EC 1.3.1.9). Catalysed by enoyl-[acyl-carrier protein] reductase I: fabI.

Modules complete in this genome
Fatty acid biosynthesis, elongation (M00083)
